Nucleotide salvage pathway in Micrococcus luteus trpE16
Subsystem of AGORA2 Micrococcus luteus trpE16, a genome-scale metabolic model of Micrococcus luteus trpE16, version 2.01. It holds 4 reactions and 4 genes.
Reactions are grouped by the subsystem they have in other AGORA2 strains.

1. Adenine Phosphoribosyltransferase (ADPT), EC 2.4.2.7, 2.4.2.8
   Adenine + 5-Phospho-alpha-D-ribose 1-diphosphate → AMP + Diphosphate  (cytoplasm)
   Genes: Micrococcus_luteus_trpE16__.RAST.CDS.1373

2. Guanine Phosphoribosyltransferase (GUAPRT), EC 2.4.2.22, 2.4.2.7, 2.4.2.8
   Guanine + 5-Phospho-alpha-D-ribose 1-diphosphate → GMP + Diphosphate  (cytoplasm)
   Genes: Micrococcus_luteus_trpE16__.RAST.CDS.121

3. Hypoxanthine Phosphoribosyltransferase (Hypoxanthine) (HXPRT), EC 2.4.2.8
   Hypoxanthine + 5-Phospho-alpha-D-ribose 1-diphosphate → IMP + Diphosphate  (cytoplasm)
   Genes: Micrococcus_luteus_trpE16__.RAST.CDS.121

4. uracil phosphoribosyltransferase (UPPRT), EC 2.4.2.9
   5-Phospho-alpha-D-ribose 1-diphosphate + uracil → Diphosphate + UMP  (cytoplasm)
   Genes: Micrococcus_luteus_trpE16__.RAST.CDS.1246 and (Micrococcus_luteus_trpE16__.RAST.CDS.1246 or Micrococcus_luteus_trpE16__.RAST.CDS.334)